Organism: Botrytis elliptica. Proteins placed by automatic annotation (unreviewed entries).

Sub-pathway: 5-aminolevulinate from glycine
Step 1 of 1: 5-aminolevulinate synthase (EC 2.3.1.37). Genes: BELL_0153g00120 (A0A4Z1JSM0)
  succinyl-CoA + glycine + H(+) = 5-aminolevulinate + CO2 + CoA [RHEA:12921]

Sub-pathway: coproporphyrinogen-III from 5-aminolevulinate
Step 1 of 4: porphobilinogen synthase (EC 4.2.1.24). Genes: BELL_0110g00020 (A0A4Z1JU66)
  2 5-aminolevulinate = porphobilinogen + 2 H2O + H(+) [RHEA:24064]
Step 2 of 4: hydroxymethylbilane synthase (EC 2.5.1.61). Genes: BELL_0369g00060 (A0A4Z1JWP8)
  4 porphobilinogen + H2O = hydroxymethylbilane + 4 NH4(+) [RHEA:13185]
Step 4 of 4: uroporphyrinogen decarboxylase (EC 4.1.1.37). Genes: BELL_0127g00150 (A0A4Z1JZA1)
  uroporphyrinogen III + 4 H(+) = coproporphyrinogen III + 4 CO2 [RHEA:19865]
  uroporphyrinogen I + 4 H(+) = coproporphyrinogen I + 4 CO2 [RHEA:31239]

Sub-pathway: protoporphyrin-IX from protoporphyrinogen-IX
Step 1 of 1: protoporphyrinogen oxidase (EC 1.3.3.4). Genes: BELL_0035g00230 (A0A4Z1K1J2)
  protoporphyrinogen IX + 3 O2 = protoporphyrin IX + 3 H2O2 [RHEA:25576]

Not placed at a step:
Other members. Genes: BELL_0472g00080 (A0A4Z1JES6), BELL_0184g00080 (A0A4Z1JR47)

Pathway: protoporphyrin-IX biosynthesis (porphyrin-containing compound metabolism) in Botrytis elliptica.
